One subsystem of Path2Models BMID000000140267, a genome-scale metabolic model of Korarchaeum cryptofilum (strain OPF8): 20 reactions and 21 genes.
The model assigns no subsystems; reactions are grouped by the KEGG pathway of their KEGG reaction, so a group may be only a fragment of its pathway. Arrows are two-way because the pipeline did not curate directions.

1. L-threonine ammonia-lyase (2-oxobutanoate-forming), EC 4.3.1.19
   NH4(+) + 2-oxobutanoate <=> L-threonine zwitterion  (intracellular)
   Genes: ilvA [Kcr_0521] or MetaCyc_GH12_521_MONOMER

2. R03898, EC 4.2.1.35
   H2O + citraconate(2-) <=> D-erythro-3-methylmalate(2-)  (intracellular)
   Genes: KCR_RS00995 [Kcr_0191] or KCR_RS01000 [Kcr_0192] or KCR_RS05015 [Kcr_0971]

3. (2R,3S)-3-methylmalate:NAD+ oxidoreductase, EC 1.1.1.85, 1.1.1.n5
   NADH(2-) + CO(2) + 2-oxobutanoate <=> D-erythro-3-methylmalate(2-) + NAD(+)  (intracellular)
   Genes: KCR_RS00990 [Kcr_0190]

4. 3-Isopropylmalate:NAD+ oxidoreductase, EC 1.1.1.85
   H(+) + NADH(2-) + (2S)-2-isopropyl-3-oxosuccinate(2-) <=> NAD(+) + (2R,3S)-3-isopropylmalate(2-)  (intracellular)
   Genes: KCR_RS00990 [Kcr_0190] or MetaCyc_GH12_194_MONOMER

5. 3-Isopropylmalate hydro-lyase, EC 4.2.1.33
   (2R,3S)-3-isopropylmalate(2-) <=> 2-isopropylmaleate(2-) + H2O  (intracellular)
   Genes: KCR_RS00995 [Kcr_0191] or KCR_RS01000 [Kcr_0192] or KCR_RS05015 [Kcr_0971] or MetaCyc_GH12_195_MONOMER or MetaCyc_GH12_971_MONOMER or MetaCyc_GH12_196_MONOMER or MetaCyc_GH12_972_MONOMER

6. 2-Isopropylmalate hydro-lyase, EC 4.2.1.33
   (2S)-2-isopropylmalate(2-) <=> 2-isopropylmaleate(2-) + H2O  (intracellular)
   Genes: KCR_RS00995 [Kcr_0191] or KCR_RS01000 [Kcr_0192] or KCR_RS05015 [Kcr_0971] or MetaCyc_GH12_195_MONOMER or MetaCyc_GH12_971_MONOMER or MetaCyc_GH12_196_MONOMER or MetaCyc_GH12_972_MONOMER

7. L-leucine:NAD+ oxidoreductase (deaminating), EC 1.4.1.9
   H(+) + NADH(2-) + NH4(+) + 4-methyl-2-oxopentanoate <=> L-leucine zwitterion + H2O + NAD(+)  (intracellular)
   Genes: MetaCyc_GH12_91_MONOMER

8. L-Leucine:2-oxoglutarate aminotransferase, EC 2.6.1.42, 2.6.1.6, 2.6.1.67
   4-methyl-2-oxopentanoate + L-glutamate <=> L-leucine zwitterion + 2-oxoglutarate  (intracellular)

9. L-Valine:2-oxoglutarate aminotransferase, EC 2.6.1.42, 2.6.1.6
   3-methyl-2-oxobutanoate + L-glutamate <=> L-valine zwitterion + 2-oxoglutarate  (intracellular)

10. 2-Acetolactate methylmutase, EC 1.1.1.86, 5.4.99.3
   3-hydroxy-3-methyl-2-oxobutanoate <=> 2-acetyllactate  (intracellular)
   Genes: ilvC [Kcr_0639]

11. pyruvate:pyruvate acetaldehydetransferase (decarboxylating), EC 2.2.1.6, 4.1.3.18
   H(+) + 2 pyruvate <=> CO(2) + 2-acetyllactate  (intracellular)
   Genes: KCR_RS03285 [Kcr_0640] or ilvB [Kcr_0641] or MetaCyc_GH12_641_MONOMER

12. pyruvate:2-oxobutanoate acetaldehydetransferase (decarboxylating), EC 2.2.1.6, 4.1.3.18
   H(+) + 2-oxobutanoate + pyruvate <=> (S)-2-hydroxy-2-ethyl-3-oxobutanoate + CO(2)  (intracellular)
   Genes: KCR_RS03285 [Kcr_0640] or ilvB [Kcr_0641] or MetaCyc_GH12_641_MONOMER

13. (S)-2-Aceto-2-hydroxybutanoate:NADP+ oxidoreductase (isomerizing), EC 1.1.1.86, 5.4.99.3
   (S)-2-hydroxy-2-ethyl-3-oxobutanoate <=> (R)-3-hydroxy-3-methyl-2-oxopentanoate  (intracellular)
   Genes: ilvC [Kcr_0639]

14. (R)-2,3-Dihydroxy-3-methylpentanoate:NADP+ oxidoreductase (isomerizing), EC 1.1.1.86
   H(+) + (R)-3-hydroxy-3-methyl-2-oxopentanoate + NADPH <=> (2R,3R)-2,3-dihydroxy-3-methylpentanoate + NADP(+)  (intracellular)
   Genes: ilvC [Kcr_0639]

15. (R)-2,3-Dihydroxy-3-methylpentanoate hydro-lyase, EC 4.2.1.9
   H2O + (S)-3-methyl-2-oxovalerate <=> (2R,3R)-2,3-dihydroxy-3-methylpentanoate  (intracellular)
   Genes: ilvD [Kcr_0911] or MetaCyc_GH12_911_MONOMER

16. (R)-2,3-Dihydroxy-3-methylbutanoate:NADP+ oxidoreductase (isomerizing), EC 1.1.1.86
   H(+) + 3-hydroxy-3-methyl-2-oxobutanoate + NADPH <=> NADP(+) + 2,3-dihydroxy-3-methylbutanoate  (intracellular)
   Genes: ilvC [Kcr_0639]

17. 2,3-Dihydroxy-3-methylbutanoate hydro-lyase, EC 4.2.1.9
   2,3-dihydroxy-3-methylbutanoate <=> H2O + 3-methyl-2-oxobutanoate  (intracellular)
   Genes: ilvD [Kcr_0911] or MetaCyc_GH12_911_MONOMER

18. acetyl-CoA:3-methyl-2-oxobutanoate C-acetyltransferase (thioester-hydrolysing, carboxymethyl-forming), EC 2.3.3.13, 4.1.3.12
   H2O + acetyl-CoA(4-) + 3-methyl-2-oxobutanoate <=> H(+) + CoA + (2S)-2-isopropylmalate(2-)  (intracellular)
   Genes: KCR_RS01005 [Kcr_0193] or MetaCyc_GH12_197_MONOMER or MetaCyc_GH12_973_MONOMER

19. R01652, EC 1.1.1.85
   H(+) + (2S)-2-isopropyl-3-oxosuccinate(2-) <=> CO(2) + 4-methyl-2-oxopentanoate  (intracellular)
   Genes: KCR_RS00990 [Kcr_0190]

20. (R)-2-Methylmalate hydro-lyase, EC 4.2.1.35
   H2O + citraconate(2-) <=> D-citramalate(2-)  (intracellular)
   Genes: KCR_RS00995 [Kcr_0191] or KCR_RS01000 [Kcr_0192] or KCR_RS05015 [Kcr_0971]

Genes: ilvA, MetaCyc_GH12_521_MONOMER, KCR_RS00995, KCR_RS01000, KCR_RS05015, KCR_RS00990, ilvC, MetaCyc_GH12_195_MONOMER, MetaCyc_GH12_971_MONOMER, MetaCyc_GH12_196_MONOMER, MetaCyc_GH12_972_MONOMER, MetaCyc_GH12_194_MONOMER, KCR_RS01005, MetaCyc_GH12_197_MONOMER, MetaCyc_GH12_973_MONOMER, ilvD, MetaCyc_GH12_911_MONOMER, KCR_RS03285, ilvB, MetaCyc_GH12_641_MONOMER, MetaCyc_GH12_91_MONOMER

Subsystem: Valine, leucine and isoleucine biosynthesis